Glycolysis in Paeniglutamicibacter cryotolerans

Class: Carbohydrate degradation. Proteins placed by automatic annotation (unreviewed entries).

Sub-pathway: D-glyceraldehyde 3-phosphate and glycerone phosphate from D-glucose
Step 2 of 4: glucose-6-phosphate isomerase (EC 5.3.1.9). Genes: pgi (E9229_003127, A0A839QM90)
  alpha-D-glucose 6-phosphate = beta-D-fructose 6-phosphate [RHEA:11816]
Step 3 of 4: 6-phosphofructokinase (EC 2.7.1.11). Genes: pfkA (E9229_000189, A0A839QCY3)
  beta-D-fructose 6-phosphate + ATP = beta-D-fructose 1,6-bisphosphate + ADP + H(+) [RHEA:16109]
Step 4 of 4: fructose-bisphosphate aldolase (EC 4.1.2.13). Genes: E9229_001309 (A0A839QFQ8), E9229_001341 (A0A839QGX4)
  beta-D-fructose 1,6-bisphosphate = D-glyceraldehyde 3-phosphate + dihydroxyacetone phosphate [RHEA:14729]

Sub-pathway: D-glyceraldehyde 3-phosphate from glycerone phosphate
Step 1 of 1: triose-phosphate isomerase (EC 5.3.1.1). Genes: tpiA (E9229_003122, A0A839QQG4)
  D-glyceraldehyde 3-phosphate = dihydroxyacetone phosphate [RHEA:18585]

Sub-pathway: pyruvate from D-glyceraldehyde 3-phosphate
Step 2 of 5: phosphoglycerate kinase (EC 2.7.2.3). Genes: pgk (E9229_003121, A0A839QQ42)
  (2R)-3-phosphoglycerate + ATP = (2R)-3-phospho-glyceroyl phosphate + ADP [RHEA:14801]
Step 3 of 5: phosphoglycerate mutase (2,3-diphosphoglycerate-dependent) (EC 5.4.2.11); phosphoglycerate mutase (2,3-diphosphoglycerate-independent) (EC 5.4.2.12). Genes: gpmA (E9229_001545, A0A839QKR1)
  (2R)-2-phosphoglycerate = (2R)-3-phosphoglycerate [RHEA:15901]
Step 4 of 5: phosphopyruvate hydratase (EC 4.2.1.11). Genes: eno (E9229_002085, A0A839QMB7)
  (2R)-2-phosphoglycerate = phosphoenolpyruvate + H2O [RHEA:10164]
Step 5 of 5: pyruvate kinase (EC 2.7.1.40). Genes: E9229_003022 (A0A839QQ59)
  pyruvate + ATP = phosphoenolpyruvate + ADP + H(+) [RHEA:18157]
